# Protein export - Pseudoduganella chitinolytica
KEGG pathway tct03060
Organism: Pseudoduganella chitinolytica (Prokaryotes > Bacteria > Betaproteobacteria > Pseudoduganella)
The steps and any description are KEGG's general ones. This genome's genes are matched to them by orthology.
Class: Genetic Information Processing > Folding, sorting and degradation

The protein export is the active transport of proteins from the cytoplasm to the exterior of the cell, or to the periplasmic compartment in Gram-negative bacteria. The sec dependent pathway is the general protein export system that transports newly synthesized proteins into or across the cell membrane. The translocation channel is formed from a conserved trimeric membrane protein complex, called the Sec61/SecY complex. The twin-arginine translocation (Tat) pathway is another protein transport system that transports folded proteins in bacteria, archaea, and chloroplasts. Many Tat systems comprise three functionally different membrane proteins, TatA, TatB, and TatC, but TatA and TatE seem to have overlapping functions, with TatA having by far the more important role.

## Genes
  secY (PX653_24345): preprotein translocase subunit SecY [K03076]
  secE (PX653_23865): preprotein translocase subunit SecE [K03073]
  secG (PX653_02270): preprotein translocase subunit SecG [K03075]
  secD (PX653_19975): protein translocase subunit SecD [K03072]
  secF (PX653_19970): protein translocase subunit SecF [K03074]
  yajC (PX653_19980): preprotein translocase subunit YajC [K03210]
  yidC (PX653_23205): membrane protein insertase YidC [K03217]
  secA (PX653_15700): preprotein translocase subunit SecA [K03070; EC 7.4.2.8]
  secB (PX653_23550): protein-export chaperone SecB [K03071]
  ffh (PX653_17440): signal recognition particle protein [K03106; EC 3.6.5.4]
  ffs (PX653_12270): signal recognition particle sRNA small type [K01983]
  ftsY (PX653_15920): signal recognition particle-docking protein FtsY [K03110]
  tatA (PX653_22395): Sec-independent protein translocase subunit TatA [K03116]
  tatB (PX653_22400): Sec-independent protein translocase protein TatB [K03117]
  tatC (PX653_22405): twin-arginine translocase subunit TatC [K03118]
  lepB (PX653_03430): signal peptidase I [K03100; EC 3.4.21.89]
  lepB (PX653_15975): signal peptidase I [K03100; EC 3.4.21.89]
  lspA (PX653_27830): signal peptidase II [K03101; EC 3.4.23.36]
